Organism: Hymenobacter lutimineralis. Proteins placed by automatic annotation (unreviewed entries).

Sub-pathway: L-homoserine from L-aspartate
Step 1 of 3: aspartate kinase (EC 2.7.2.4). Genes: FY528_14135 (A0A5D6UYR6), FY528_00045 (A0A5D6VDM5)
  L-aspartate + ATP = 4-phospho-L-aspartate + ADP [RHEA:23776]
Step 1 of 3: aspartate kinase (EC 2.7.2.4); homoserine dehydrogenase (EC 1.1.1.3). Genes: thrA (FY528_10675, A0A5D6V1I2)
  L-aspartate + ATP = 4-phospho-L-aspartate + ADP [RHEA:23776]
  L-homoserine + NAD(+) = L-aspartate 4-semialdehyde + NADH + H(+) [RHEA:15757]
  L-homoserine + NADP(+) = L-aspartate 4-semialdehyde + NADPH + H(+) [RHEA:15761]
Step 2 of 3: aspartate-semialdehyde dehydrogenase (EC 1.2.1.11). Genes: asd (FY528_03000, A0A5D6VBW0)
  L-aspartate 4-semialdehyde + phosphate + NADP(+) = 4-phospho-L-aspartate + NADPH + H(+) [RHEA:24284]
Step 3 of 3: homoserine dehydrogenase (EC 1.1.1.3). Genes: FY528_01175 (A0A5D6VG72)
  L-homoserine + NADP(+) = L-aspartate 4-semialdehyde + NADPH + H(+) [RHEA:15761]

Sub-pathway: L-methionine from L-homocysteine (MetH route)
Step 1 of 1: methionine synthase (EC 2.1.1.13). Genes: metH (FY528_03750, A0A5D6VDV6)
  (6S)-5-methyl-5,6,7,8-tetrahydrofolate + L-homocysteine = (6S)-5,6,7,8-tetrahydrofolate + L-methionine [RHEA:11172]

Sub-pathway: O-acetyl-L-homoserine from L-homoserine
Step 1 of 1: homoserine O-acetyltransferase (EC 2.3.1.31). Genes: metX (FY528_03065, A0A5D6VD14)
  L-homoserine + acetyl-CoA = O-acetyl-L-homoserine + CoA [RHEA:13701]

Pathway: L-methionine biosynthesis via de novo pathway (amino-acid biosynthesis) in Hymenobacter lutimineralis.
